Leading strand synthesis

Organism: Theobroma cacao
Source: Plant Reactome R-TCA-9675815

Inferred computationally, by protein orthology, from the curated rice pathway; names of forms and residue numbers follow that pathway's proteins.

Parent pathway: DNA strand Elongation

Steps in order:

Step 1: Binding of RFC
Equation: RNA primer:origin duplex:DNA primer + RFC heteropentamer => RFC heteropentamer:RNA primer:DNA primer:origin duplex
Takes place in: nucleoplasm
Where:
  RNA primer:origin duplex:DNA primer = complex of DNA primer, RNA primer:origin duplex:DNA polymerase alpha:primase complex
  RNA primer:origin duplex:DNA polymerase alpha:primase complex = complex of RNA primer, origin of replication, DNA polymerase alpha:primase
  DNA polymerase alpha:primase = complex of TCM_000647, TCM_010761, TCM_008656, Ghost homologue of POLA4
  RFC heteropentamer = complex of TCM_044415, Homologues of RFC2, TCM_035158, TCM_016193, TCM_025837
  Homologues of RFC2 = any of TCM_035177, TCM_035170
  RFC heteropentamer:RNA primer:DNA primer:origin duplex = complex of RFC heteropentamer, RNA primer:origin duplex:DNA primer
Follows, from another pathway: Synthesis of 20 nucelotide primer at origin (in DNA replication Initiation)
Followed by: step 2

Step 2: Formation of sliding clamp
Equation: RFC heteropentamer:RNA primer:DNA primer:origin duplex + PCNA homotrimer + ATP => ADP + RFC heteropentamer:RNA primer:DNA primer:origin duplex:PCNA homotrimer
Takes place in: nucleoplasm
Where:
  PCNA homotrimer = complex of 3 TCM_041691
  RFC heteropentamer:RNA primer:DNA primer:origin duplex:PCNA homotrimer = complex of RFC heteropentamer, RNA primer:origin duplex:DNA primer, PCNA homotrimer
Followed by: step 3

Step 3: Dissociation of RFC after sliding clamp formation
Equation: RFC heteropentamer:RNA primer:DNA primer:origin duplex:PCNA homotrimer => RFC heteropentamer + RNA primer:DNA primer:origin duplex:PCNA homotrimer
Takes place in: nucleoplasm
Where:
  RNA primer:DNA primer:origin duplex:PCNA homotrimer = complex of RNA primer:origin duplex:DNA primer, PCNA homotrimer
Followed by: step 4

Step 4: Formation of Processive complex
Equation: RNA primer:DNA primer:origin duplex:PCNA homotrimer + DNA polymerase delta tetramer => Processive complex
Takes place in: nucleoplasm
Where:
  DNA polymerase delta tetramer = complex of TCM_030969, TCM_024908, TCM_032013, Ghost homologue of POLD4
  Processive complex = complex of DNA polymerase delta tetramer, RNA primer:DNA primer:origin duplex:PCNA homotrimer
Leads on, in another pathway, to: Formation of Okazaki fragments (in Lagging strand synthesis)

Genes (13): TCM_000647, TCM_008656, TCM_010761, TCM_016193, TCM_024908, TCM_025837, TCM_030969, TCM_032013, TCM_035158, TCM_035170, TCM_035177, TCM_041691, TCM_044415